1-deoxy-D-xylulose 5-phosphate biosynthesis in Phocaeicola sartorii

Class: Metabolic intermediate biosynthesis. Proteins placed by automatic annotation (unreviewed entries).

Sub-pathway: 1-deoxy-D-xylulose 5-phosphate from D-glyceraldehyde 3-phosphate and pyruvate
Step 1 of 1: 1-deoxy-D-xylulose-5-phosphate synthase (EC 2.2.1.7). Genes: dxs (C802_03501, R9I0Y9)
  D-glyceraldehyde 3-phosphate + pyruvate + H(+) = 1-deoxy-D-xylulose 5-phosphate + CO2 [RHEA:12605]

Not placed at a step:
Other members. Genes: C802_02231 (R9IGB5)
